Organism: Streptococcus pyogenes serotype M1. Proteins placed by automatic annotation (unreviewed entries).

Sub-pathway: pyruvate from D-glyceraldehyde 3-phosphate
Step 5 of 5: pyruvate kinase (EC 2.7.1.40). Genes: pyk (SPy_1282, Q99ZD1)
  pyruvate + ATP = phosphoenolpyruvate + ADP + H(+) [RHEA:18157]

Pathway: glycolysis (carbohydrate degradation) in Streptococcus pyogenes serotype M1.
